MapMan bin: Chromatin organisation > histone chaperone activities > histone chaperone (ASF1)
Species: Ananas comosus
Database: MapMan bin assignment (PLAZA 5.0)
Identifier: 12.2.4
Parent bin: Chromatin organisation > histone chaperone activities

Genes assigned to this bin (1):
- LOC109721929 (probable histone chaperone ASF1A)
